EMBL GEMs Pusillimonas noertemannii BS8: Putative Transporters
Organism: Pusillimonas noertemannii BS8
3 reactions and 1 gene.
The model file names no subsystems; reactions are grouped by the subsystem or pathway that their identifiers have in BiGG, VMH, KEGG or MetaCyc, so a group may be only a fragment of its pathway.

reaction | equation | compartment | EC | gene rule | PMID
D-glucarate transport via proton symport, reversible | D-Glucarate [extracellular space] + H+ [extracellular space] <-> D-Glucarate [cytosol] + H+ [cytosol] | several | - | - | -
3-hydroxycinnamic acid transport via proton symport, reversible | 3-hydroxycinnamic acid [extracellular space] + H+ [extracellular space] <-> 3-hydroxycinnamic acid [cytosol] + H+ [cytosol] | several | - | WP_083851262.1 | -
3-(3-hydroxyphenyl)propionate transport via proton symport, reversible | 3-(3-hydroxy-phenyl)propionate [extracellular space] + H+ [extracellular space] <-> 3-(3-hydroxy-phenyl)propionate [cytosol] + H+ [cytosol] | several | - | WP_083851262.1 | -